Organism: Enterobacillus tribolii. Proteins placed by automatic annotation (unreviewed entries).

Sub-pathway: malonyl-CoA from acetyl-CoA
Step 1 of 1: biotin carboxylase (EC 6.3.4.14). Genes: C8D90_10970 (A0A370QGI9)
  N(6)-biotinyl-L-lysyl-[protein] + hydrogencarbonate + ATP = N(6)-carboxybiotinyl-L-lysyl-[protein] + ADP + phosphate + H(+) [RHEA:13501]
Step 1 of 1: acetyl-CoA carboxytransferase (EC 2.1.3.15). Genes: accD (C8D90_10791, A0A370QN26), accA (C8D90_10520, A0A370QQP2)
  N(6)-carboxybiotinyl-L-lysyl-[protein] + acetyl-CoA = N(6)-biotinyl-L-lysyl-[protein] + malonyl-CoA [RHEA:54728]

Pathway: malonyl-CoA biosynthesis (lipid metabolism) in Enterobacillus tribolii.
